Propanoate metabolism in Bifidobacterium longum ERR2230158
Subsystem of AGORA2 Bifidobacterium longum ERR2230158, a genome-scale metabolic model of Bifidobacterium longum ERR2230158, version 2.01. It holds 4 reactions and 7 genes.

- Acetoacetate + ATP + CoA => Acetoacetyl-CoA + AMP + Diphosphate in the cytosol. Acetoacetyl Coenzyme A:Acetate Coa-Transferase (EC 6.2.1.16), encoded by unknown gene and (ERR2230158.contigs.RAST.CDS.1616 or ERR2230158.contigs.RAST.CDS.180 or ERR2230158.contigs.RAST.CDS.1904 or ERR2230158.contigs.RAST.CDS.232). Rhea 16120; KEGG R01357; MetaNetX MNXR95136.
- 2-Oxobutanoate + CoA => Formate + Propanoyl-CoA in the cytosol. 2-Oxobutanoate formate lyase (EC 2.3.1.54), encoded by ERR2230158.contigs.RAST.CDS.1723. MetaNetX MNXR3938.
- phosphate + Propanoyl-CoA => CoA + Propanoyl phosphate in the cytosol. Phosphate acetyltransferase (EC 2.3.1.8), encoded by ERR2230158.contigs.RAST.CDS.1748. MetaNetX MNXR4501.
- ADP + Propanoyl phosphate <=> ATP + Propionate in the cytosol. Propionate kinase (EC 2.7.2.1), encoded by ERR2230158.contigs.RAST.CDS.1749. MetaNetX MNXR4375.